Organism: Lotus japonicus
Source: MapMan bin assignment (PLAZA 5.0)

Genes assigned to this bin (8):
Lj5g0017657, Lj1g0017495, Lj5g0012326, Lj4g0014521, Lj4g0018363, Lj5g0013994, Lj4g0017585, Lj6g0009726

MapMan bin: Phytohormone action > signalling peptides > NCRP (non-cysteine-rich-peptide) category > PIP/PIPL-peptide activity > PIP/PIPL-precursor polypeptide
Identifier: 11.10.1.1.1
Parent bin: Phytohormone action > signalling peptides > NCRP (non-cysteine-rich-peptide) category > PIP/PIPL-peptide activity
